Protein modification > N-linked glycosylation > dolichol-phosphate-linked oligosaccharide precursor assembly > ALG10 alpha-1,2 glucosyltransferase
Cyanidioschyzon merolae, MapMan bin assignment (Mercator4 X4, Ensembl Plants 39)

Identifier: 18.1.4.11
Parent bin: Protein modification > N-linked glycosylation > dolichol-phosphate-linked oligosaccharide precursor assembly

Genes assigned to this bin (1):
- CYME_CMS117C (similar to alpha-1,2 glucosyltransferase)
